Regulon: LOC104821821 targets
Species: Tarenaya hassleriana
Database: PlantRegMap
Product: NAC domain-containing protein 86
Method: promoter motif matches that lie in conserved elements or pass the FunTFBS conservation filter

Targets with a functional binding site (FunTFBS) (48):
LOC104798487 LOC104798510 LOC104798998 LOC104799156 LOC104801058 LOC104801667 LOC104801668 LOC104805122 LOC104805413 LOC104806143 LOC104806295 LOC104806638 LOC104807325 LOC104807345 LOC104807660 LOC104808280 LOC104808561 LOC104808563 LOC104809212 LOC104810125 LOC104810393 LOC104810653 LOC104810751 LOC104810840 LOC104810953
LOC104811521 LOC104811947 LOC104813076 LOC104813184 LOC104813777 LOC104816077 LOC104816589 LOC104816801 LOC104817469 LOC104817607 LOC104817844 LOC104820197 LOC104820249 LOC104820702 LOC104821180 LOC104822510 LOC104822886 LOC104822970 LOC104823529 LOC104825386 LOC104825742 LOC104826993 TRNAD-GUC

Targets with a motif in a conserved element (105):
LOC104798594, LOC104798633, LOC104798927, LOC104799116, LOC104799340, LOC104799364, LOC104800043, LOC104800866, LOC104801033, LOC104801063, LOC104801064, LOC104801328, LOC104801802, LOC104802191, LOC104802237, LOC104802407, LOC104802601, LOC104802979, LOC104802981, LOC104803113, LOC104803387, LOC104803611, LOC104804081, LOC104804154, LOC104804183,
LOC104804185, LOC104804397, LOC104804398, LOC104804690, LOC104804815, LOC104805180, LOC104805793, LOC104805952, LOC104805982, LOC104806256, LOC104806482, LOC104806914, LOC104806920, LOC104807802, LOC104807991, LOC104808226, LOC104808758, LOC104809589, LOC104809780, LOC104810376, LOC104812060, LOC104812188, LOC104812260, LOC104812905, LOC104813585,
LOC104813733, LOC104814252, LOC104814297, LOC104814298, LOC104814398, LOC104814420, LOC104814868, LOC104815292, LOC104815580, LOC104815617, LOC104815948, LOC104815978, LOC104816099, LOC104817154, LOC104817260, LOC104817432, LOC104817720, LOC104817733, LOC104817906, LOC104818228, LOC104818420, LOC104818456, LOC104818504, LOC104818622, LOC104818629,
LOC104819102, LOC104819372, LOC104819774, LOC104819812, LOC104820573, LOC104820619, LOC104820748, LOC104820854, LOC104821086, LOC104822376, LOC104822377, LOC104822430, LOC104822539, LOC104822735, LOC104823075, LOC104823324, LOC104823642, LOC104823835, LOC104823923, LOC104824204, LOC104824436, LOC104824844, LOC104825172, LOC104825865, LOC104826187,
LOC104826827, LOC104827228, LOC104827468, LOC104827482, TRNAK-CUU
